A KEGG organism pathway
Organism: Osmia bicornis bicornis (red mason bee) (Eukaryotes > Animals > Insects > Hymenoptera)
Projected from a reference pathway through KEGG orthologs, so not all of it need apply to this organism.

## Reactions
- Ammonia => L-Glutamine. ATP + L-Glutamate + Ammonia <=> ADP + Orthophosphate + L-Glutamine (R00253, EC 6.3.1.2). Catalysed by glutamine synthetase: Gs2 (114875814), 114877283.
- L-Glutamine => Carbamoyl phosphate. 2 ATP + L-Glutamine + HCO3- + H2O <=> 2 ADP + Orthophosphate + L-Glutamate + Carbamoyl phosphate (R00575, EC 6.3.5.5). Catalysed by carbamoyl-phosphate synthase / aspartate carbamoyltransferase / dihydroorotase: rudimentary (114879302).
- N-Acetylornithine => L-Ornithine. N-Acetylornithine + H2O <=> Acetate + L-Ornithine (R00669, EC 3.5.1.14). Catalysed by aminoacylase: 114876678.
- L-Arginine => L-Ornithine + Urea. L-Arginine + H2O <=> L-Ornithine + Urea (R00551, EC 3.5.3.1). Catalysed by arginase: arg (114877315).
- L-Glutamate <=> Ammonia. L-Glutamate + NAD+ + H2O <=> 2-Oxoglutarate + Ammonia + NADH + H+ (R00243, EC 1.4.1.3). Catalysed by glutamate dehydrogenase (NAD(P)+): Gdh (114875552).
- L-Glutamate <=> Ammonia. L-Glutamate + NADP+ + H2O <=> 2-Oxoglutarate + Ammonia + NADPH + H+ (R00248, EC 1.4.1.3). Catalysed by glutamate dehydrogenase (NAD(P)+): Gdh.
- L-Arginine <=> L-Citrulline. 2 L-Arginine + 4 Oxygen + 3 NADPH + 3 H+ <=> 2 Nitric oxide + 2 L-Citrulline + 3 NADP+ + 4 H2O (R00557, EC 1.14.13.39). Catalysed by nitric-oxide synthase, brain: Nos (114871710).
- L-Glutamine => Ammonia. L-Glutamine + H2O <=> L-Glutamate + Ammonia (R00256, EC 3.5.1.2, 6.3.5.5). Catalysed by glutaminase: GLS (114876945); carbamoyl-phosphate synthase / aspartate carbamoyltransferase / dihydroorotase: rudimentary.
- 2-Oxoglutarate => L-Glutamate. L-Alanine + 2-Oxoglutarate <=> Pyruvate + L-Glutamate (R00258, EC 2.6.1.2). Catalysed by alanine transaminase: 114876682.
- 2-Oxoglutarate => L-Glutamate. L-Aspartate + 2-Oxoglutarate <=> Oxaloacetate + L-Glutamate (R00355, EC 2.6.1.1). Catalysed by aspartate aminotransferase, cytoplasmic: Got1 (114873120); aspartate aminotransferase, mitochondrial: Got2 (114871421).

Name of this pathway: Arginine biosynthesis - Osmia bicornis bicornis (red mason bee)
KEGG pathway obb00220
Class: Metabolism > Amino acid metabolism
